Organism: Spirodela polyrhiza
Source: MapMan bin assignment (PLAZA 5.0)

Genes assigned to this bin (8):
Spipo6G0015400, Spipo2G0049500, Spipo8G0010500, Spipo4G0043700, Spipo4G0026900, Spipo23G0001100, Spipo7G0011000, Spipo27G0007800

MapMan bin: RNA biosynthesis > transcriptional regulation > transcription factor (GeBP)
Identifier: 15.5.28
Parent bin: RNA biosynthesis > transcriptional regulation
